Organism: Flavimobilis soli. Proteins placed by automatic annotation (unreviewed entries).

Sub-pathway: 2-hydroxy-3-oxobutyl phosphate from D-ribulose 5-phosphate
Step 1 of 1: 3,4-dihydroxy-2-butanone-4-phosphate synthase (EC 4.1.99.12); GTP cyclohydrolase II (EC 3.5.4.25). Genes: ribA (ATL41_0305, A0A2A9EBL7)
  D-ribulose 5-phosphate = (2S)-2-hydroxy-3-oxobutyl phosphate + formate + H(+) [RHEA:18457]
  GTP + 4 H2O = 2,5-diamino-6-hydroxy-4-(5-phosphoribosylamino)-pyrimidine + formate + 2 phosphate + 3 H(+) [RHEA:23704]

Sub-pathway: 5-amino-6-(D-ribitylamino)uracil from GTP
Step 2 of 4: diaminohydroxyphosphoribosylaminopyrimidine deaminase (EC 3.5.4.26); 5-amino-6-(5-phosphoribosylamino)uracil reductase (EC 1.1.1.193). Genes: ATL41_0307 (A0A2A9EBH4)
  2,5-diamino-6-hydroxy-4-(5-phosphoribosylamino)-pyrimidine + H2O + H(+) = 5-amino-6-(5-phospho-D-ribosylamino)uracil + NH4(+) [RHEA:21868]
  5-amino-6-(5-phospho-D-ribitylamino)uracil + NADP(+) = 5-amino-6-(5-phospho-D-ribosylamino)uracil + NADPH + H(+) [RHEA:17845]

Sub-pathway: riboflavin from 2-hydroxy-3-oxobutyl phosphate and 5-amino-6-(D-ribitylamino)uracil
Step 1 of 2: 6,7-dimethyl-8-ribityllumazine synthase (EC 2.5.1.78). Genes: ribH (ATL41_0304, A0A2A9EBM2)
  (2S)-2-hydroxy-3-oxobutyl phosphate + 5-amino-6-(D-ribitylamino)uracil = 6,7-dimethyl-8-(1-D-ribityl)lumazine + phosphate + 2 H2O + H(+) [RHEA:26152]

Pathway: riboflavin biosynthesis (cofactor biosynthesis) in Flavimobilis soli.
